Glycosylphosphatidylinositol-anchor biosynthesis in Pan troglodytes

Class: Glycolipid biosynthesis. Proteins placed by automatic annotation (unreviewed entries).

Member: N-acetylglucosaminylphosphatidylinositol deacetylase (EC 3.5.1.89). Genes: PIGL (A0A2I3SPY0)
  a 6-(N-acetyl-alpha-D-glucosaminyl)-1-(1,2-diacyl-sn-glycero-3-phospho)-1D-myo-inositol + H2O = a 6-(alpha-D-glucosaminyl)-1-(1,2-diacyl-sn-glycero-3-phospho)-1D-myo-inositol + acetate [RHEA:11660]
Member: phosphatidylinositol N-acetylglucosaminyltransferase (EC 2.4.1.198). Genes: PIGA (H2QYB7)
  a 1,2-diacyl-sn-glycero-3-phospho-(1D-myo-inositol) + UDP-N-acetyl-alpha-D-glucosamine = a 6-(N-acetyl-alpha-D-glucosaminyl)-1-(1,2-diacyl-sn-glycero-3-phospho)-1D-myo-inositol + UDP + H(+) [RHEA:14789]
Other members. Genes: G2HEE3, PIGM (G2HHD1), G2HHW5, G2HJY2, PIGC (H2Q0L9), PIGH (H2Q8H6), PIGL (H2QCB7), PIGS (H2QCI0), PIGF (H2QHV4), PIGU (H2QK82), PIGG (H2QP26), PIGO (H2QX78), PIGK (H2R3H4), PIGX (H2R7U8), PIGW (H2R9M3), PIGV (K7B681), PIGA (K7BVC2), PIGN (K7BXG7), ENSPTRG00000043490.1 (A0A2I3RKA3), PIGP (A0A2I3T5I9)
